Erythritol degradation in Pacificitalea manganoxidans

Class: Carbohydrate metabolism. Proteins placed by automatic annotation (unreviewed entries).

Member: L-erythrulose-1-phosphate isomerase (EC 5.3.1.33). Genes: tpiA (CBW24_10180, A0A291M082)
  L-erythrulose 1-phosphate = D-erythrulose 4-phosphate [RHEA:49588]
